uracil degradation I (reductive)

Organism: Brassica rapa ssp. Pekinensis
Source: ChinesecabbageCyc enzyme list, placed on PMN pathways by enzyme name (computationally predicted pathway/genome database)

Identifier: PWY-3982
Synonyms: β-alanine biosynthesis
Pathway class: β Alanine Biosynthesis; Uracil Degradation
Linked pathways: uracil -> pyrimidine deoxyribonucleosides degradation
Evidence in the reference record: computational

Summary (from the reference record of this pathway):
General Information: Pyrimidines can be catabolized through three different pathways. The best characterized is the reductive pathway (this pathway and thymine degradation(reductive)) in which pyrimidines are reduced toβ-amino acids, CO2 and ammonia. The pathway is found in mammals, microorganisms and plants [PMID 13428755, 13416173, 8650301]. The oxidative pathway is only found in a few bacterial species and has not been characterized nearly as well. In it uracil is converted to urea and malonate via barbiturate [PMID 12981104, 14955523]. A third pathway has recently been discovered in E. coli and other bacteria, but has not been characterized yet [PMID 16540542]. β-alanine is a central component of (R)-pantothenate and γ-butyrobetaine biosynthesis. In bacteria the synthesis of β-alanine occurs through the decarboxylation of L-aspartate. This route of biosynthesis however appears to be unique to prokaryotes and absent in eukaryotes. In several plants species as well as mammals β-alanine was shown to be derived from the degradation of uracil [PMID 8650301]. Radiotracer experiments in germinating grains of Triticum sativum and whole plants of Limonium latifolium showed that uracil can be efficiently converted to the β-alanine. Experiments in Arabidopsis plants indicate that pyrimidine degradation may play an important role in re-allocating nitrogen stored in pyrimidines to general nitrogen metabolism pathways under conditions of low nitrogen [PMID 19413687]. In Arabidopsis thaliana: In Arabidopsis thaliana, at least three different enzymes have been linked to this pathway based on mutant phenotypes. Mutant plants (pyd1, pyd2, and pyd3) have increased levels of uracil and decreased release of labeled CO2 from C14-labeled uracil [PMID 19413687]. Furthermore, pyd2 and pyd3 mutants cannot survive on uracil as their sole nitrogen source indicating that these two enzymes are required for uracil catabolism. pyd1 mutants can survive on uracil and have a higher fraction of labeled uracil metabolized than the other two mutants suggesting that another may catalyze the first reaction in the pathway or that an alternative route of uracil degradation that still includes the second and and third reactions shown in this pathway [PMID 19413687]. Transcripts of all three Arabidopsis genes associated with this pathway (PYD1, 2, and 3), are up-regulated by growth under low nitrogen conditions or in the presence of high levels of uracil [PMID 19413687]. Currently, very little is known about the sub-cellular compartmentation of this pathway. But, the finding that PYD1 localizes to the plastid, PYD2 to the secretory system, and PYD3 to the cytosol indicates that this degradation pathway may be associated with more than one organelle [PMID 19413687] and that various intermediates may need to be transported during the catabolic process.

Reactions in order:
1. uracil + NADPH + H+ => 5,6-dihydrouracil + NADP+ (EC 1.3.1.2; 1.3.1.2-RXN)
   enzyme: dihydropyrimidine dehydrogenase, encoded by BRAA03G038600.3.5C, BRAA05G030750.3.5C, BRAA01G036100.3.5C
2. H2O + 5,6-dihydrouracil => H+ + 3-ureidopropanoate (EC 3.5.2.2; DIHYDROPYRIMIDINASE-RXN)
   enzyme: dihydropyrimidinase, encoded by BRAA10G026220.3.5C
3. 3-ureidopropanoate + H2O + 2 H+ => β-alanine + ammonium + CO2 (EC 3.5.1.6; BETA-UREIDOPROPIONASE-RXN)
   no enzyme is linked to this step in the database

Genes (4): BRAA03G038600.3.5C, BRAA05G030750.3.5C, BRAA01G036100.3.5C, BRAA10G026220.3.5C
